Organism: Spirosoma terrae. Proteins placed by automatic annotation (unreviewed entries).

Sub-pathway: sulfite from sulfate
Step 2 of 3: adenylyl-sulfate kinase (EC 2.7.1.25). Genes: cysC (GK108_26010, A0A6L9LFA8)
  adenosine 5'-phosphosulfate + ATP = 3'-phosphoadenylyl sulfate + ADP + H(+) [RHEA:24152]

Pathway: hydrogen sulfide biosynthesis (sulfur metabolism) in Spirosoma terrae.
